Methane metabolism - Azospirillum thermophilum
KEGG pathway azz00680
Organism: Azospirillum thermophilum (Prokaryotes > Bacteria > Alphaproteobacteria > Azospirillum)
The steps and any description are KEGG's general ones. This genome's genes are matched to them by orthology.
Class: Metabolism > Energy metabolism

[Formaldehyde assimilation, serine pathway (module M00346, partly present)]
(1) Glycine => L-Serine. 5,10-Methylenetetrahydrofolate + Glycine + H2O <=> Tetrahydrofolate + L-Serine (R00945, EC 2.1.2.1). Catalysed by glycine hydroxymethyltransferase: glyA (DEW08_15770).
(2) L-Serine => Hydroxypyruvate. Reaction R00588. No gene is listed for this step.
(3) Hydroxypyruvate => D-Glycerate. Reaction R01388. No gene is listed for this step.
(4) D-Glycerate => 2-Phospho-D-glycerate. D-Glycerate + ATP <=> 2-Phospho-D-glycerate + ADP (R08572, EC 2.7.1.165). Catalysed by glycerate 2-kinase: DEW08_11260.
(5) 2-Phospho-D-glycerate <=> Phosphoenolpyruvate. 2-Phospho-D-glycerate <=> Phosphoenolpyruvate + H2O (R00658, EC 4.2.1.11). Catalysed by enolase 1/2/3: DEW08_01950.
(6) Phosphoenolpyruvate => Oxaloacetate. Orthophosphate + Oxaloacetate <=> H2O + Phosphoenolpyruvate + CO2 (R00345, EC 4.1.1.31). Catalysed by phosphoenolpyruvate carboxylase: DEW08_03965.
(7) Oxaloacetate => (S)-Malate. (S)-Malate + NAD+ <=> Oxaloacetate + NADH + H+ (R00342, EC 1.1.1.37). Catalysed by malate dehydrogenase: mdh (DEW08_16505).
(8) (S)-Malate => L-Malyl-CoA. Reaction R01256. No gene is listed for this step.
(9) L-Malyl-CoA => Glyoxylate. Reaction R00473. No gene is listed for this step.
(10) Glyoxylate => Glycine. Reaction R00588. No gene is listed for this step.

[Formaldehyde assimilation, ribulose monophosphate pathway (module M00345, partly present)]
(1) D-Ribulose 5-phosphate + Formaldehyde => D-arabino-Hex-3-ulose 6-phosphate. Reaction R05338. No gene is listed for this step.
(2) D-arabino-Hex-3-ulose 6-phosphate => D-Fructose 6-phosphate. Reaction R05339. No gene is listed for this step.
(3) D-Fructose 6-phosphate => D-Fructose 1,6-bisphosphate. ATP + D-Fructose 6-phosphate <=> ADP + D-Fructose 1,6-bisphosphate (R00756, EC 2.7.1.11). Catalysed by ATP-dependent phosphofructokinase / diphosphate-dependent phosphofructokinase: DEW08_13510, DEW08_20535.
(4) D-Fructose 1,6-bisphosphate <=> D-Glyceraldehyde 3-phosphate. D-Fructose 1,6-bisphosphate <=> Glycerone phosphate + D-Glyceraldehyde 3-phosphate (R01068, EC 4.1.2.13). Catalysed by fructose-bisphosphate aldolase, class II: DEW08_00535; fructose-bisphosphate aldolase, class I: DEW08_04600, DEW08_27545.

[Further reactions]
* (2R)-3-Sulfolactate => 3-Sulfopyruvate. (2R)-3-Sulfolactate + NAD+ <=> 3-Sulfopyruvate + NADH + H+ (R07136, EC 1.1.1.37). Catalysed by malate dehydrogenase: mdh.
* D-Fructose 1,6-bisphosphate => D-Fructose 6-phosphate. D-Fructose 1,6-bisphosphate + H2O <=> D-Fructose 6-phosphate + Orthophosphate (R00762, EC 3.1.3.11). Catalysed by fructose-1,6-bisphosphatase II / sedoheptulose-1,7-bisphosphatase: glpX (DEW08_14205).
* Methanol => Formaldehyde. Methanol + 2 Ferricytochrome cL <=> Formaldehyde + 2 Ferrocytochrome cL + 2 H+ (R01146, EC 1.1.2.10). Catalysed by lanthanide-dependent methanol dehydrogenase: DEW08_25260.
* L-Serine => 5,10-Methylenetetrahydromethanopterin. L-Serine + 5,6,7,8-Tetrahydromethanopterin <=> 5,10-Methylenetetrahydromethanopterin + Glycine + H2O (R09099, EC 2.1.2.1). Catalysed by glycine hydroxymethyltransferase: glyA.
* Formate => CO2. Formate + NAD+ <=> H+ + CO2 + NADH (R00519, EC 1.17.1.9). Catalysed by formate dehydrogenase major subunit: DEW08_00630, DEW08_11345, DEW08_27685; formate dehydrogenase iron-sulfur subunit: DEW08_00635, DEW08_11350; formate dehydrogenase subunit gamma: DEW08_00640, DEW08_11360; formate dehydrogenase beta subunit: DEW08_27690.
* CO2 => Formate. CO2 + Hydrogen <=> Formate (R12754, EC 1.17.98.5). Catalysed by formate dehydrogenase (hydrogenase) / hydrogen-dependent carbon dioxide reductase: DEW08_05275.
* Formaldehyde <=> S-(Hydroxymethyl)glutathione. Glutathione + Formaldehyde <=> S-(Hydroxymethyl)glutathione (R06982, EC 4.4.1.22). Catalysed by S-(hydroxymethyl)glutathione synthase: gfa (DEW08_23520).
* S-(Hydroxymethyl)glutathione => S-Formylglutathione. S-(Hydroxymethyl)glutathione + NAD+ <=> S-Formylglutathione + NADH + H+ (R06983, EC 1.1.1.284). Catalysed by S-(hydroxymethyl)glutathione dehydrogenase / alcohol dehydrogenase: DEW08_20065.
* S-Formylglutathione => Formate. S-Formylglutathione + H2O <=> Formate + Glutathione (R00527, EC 3.1.2.12). Catalysed by S-formylglutathione hydrolase: fghA (DEW08_20060).

[Other genes on the map]
* DEW08_25660: cytochrome

[Modules complete in this genome]
* Serine biosynthesis, glycerate-3P => serine (M00020)
